7-cyano-7-deazaguanine biosynthesis in Leptospira ellinghausenii

Class: Purine metabolism. Proteins placed by automatic annotation (unreviewed entries).

Member: 6-carboxytetrahydropterin synthase (EC 4.1.2.50). Genes: LPTSP2_25640 (A0A2P2DF56), LPTSP2_30770 (A0A2P2DGM0)
  7,8-dihydroneopterin 3'-triphosphate + H2O = 6-carboxy-5,6,7,8-tetrahydropterin + triphosphate + acetaldehyde + 2 H(+) [RHEA:27966]
Member: 7-carboxy-7-deazaguanine synthase (EC 4.3.99.3). Genes: queE (LPTSP2_27680, A0A2P2DFP2)
  6-carboxy-5,6,7,8-tetrahydropterin + H(+) = 7-carboxy-7-carbaguanine + NH4(+) [RHEA:27974]
Member: 7-cyano-7-deazaguanine synthase (EC 6.3.4.20). Genes: queC (LPTSP2_25630, A0A2P2DF63)
  7-carboxy-7-carbaguanine + NH4(+) + 2 ATP = 7-cyano-7-carbaguanine + 2 AMP + 2 diphosphate + 2 H(+) [RHEA:27982]
